Chorismate biosynthesis in Cohaesibacter marisflavi

Class: Metabolic intermediate biosynthesis. Proteins placed by automatic annotation (unreviewed entries).

Sub-pathway: chorismate from D-erythrose 4-phosphate and phosphoenolpyruvate
Step 2 of 7: 3-dehydroquinate synthase (EC 4.2.3.4). Genes: aroB (SAMN04488056_10920, A0A1I5II99)
  7-phospho-2-dehydro-3-deoxy-D-arabino-heptonate = 3-dehydroquinate + phosphate [RHEA:21968]
Step 3 of 7: 3-dehydroquinate dehydratase (EC 4.2.1.10). Genes: aroQ (SAMN04488056_104193, A0A1I5FSW9)
  3-dehydroquinate = 3-dehydroshikimate + H2O [RHEA:21096]
Step 4 of 7: shikimate dehydrogenase (NADP(+)) (EC 1.1.1.25). Genes: aroE (SAMN04488056_10559, A0A1I5GMH7)
  shikimate + NADP(+) = 3-dehydroshikimate + NADPH + H(+) [RHEA:17737]
Step 5 of 7: shikimate kinase (EC 2.7.1.71). Genes: aroK (SAMN04488056_10921, A0A1I5III4)
  shikimate + ATP = 3-phosphoshikimate + ADP + H(+) [RHEA:13121]
Step 6 of 7: 3-phosphoshikimate 1-carboxyvinyltransferase (EC 2.5.1.19). Genes: aroA (SAMN04488056_102343, A0A1I5CT28)
  3-phosphoshikimate + phosphoenolpyruvate = 5-O-(1-carboxyvinyl)-3-phosphoshikimate + phosphate [RHEA:21256]
Step 7 of 7: chorismate synthase (EC 4.2.3.5). Genes: aroC (SAMN04488056_103108, A0A1I5EB33)
  5-O-(1-carboxyvinyl)-3-phosphoshikimate = chorismate + phosphate [RHEA:21020]
